Organism: Cenchrus purpureus
Source: MapMan bin assignment (PLAZA 5.0)

Genes assigned to this bin (2):
- GWHGAORA024802
- GWHGAORA060231

MapMan bin: Carbohydrate metabolism > nucleotide sugar biosynthesis > nucleotide rhamnose biosynthesis > dTDP-rhamnose synthase (NRS-ER)
Identifier: 3.13.6.2
Parent bin: Carbohydrate metabolism > nucleotide sugar biosynthesis > nucleotide rhamnose biosynthesis
